Organism: Geococcyx californianus. Proteins placed by automatic annotation (unreviewed entries).

Member: cholesterol monooxygenase (side-chain-cleaving) (EC 1.14.15.6). Genes: Cyp11a1_0 (GEOCAL_R05758, A0A7K4IYX2), Cyp11a1_1 (GEOCAL_R14046, A0A7K4IZ03)
  6 reduced [adrenodoxin] + cholesterol + 3 O2 + 6 H(+) = 4-methylpentanal + pregnenolone + 6 oxidized [adrenodoxin] + 4 H2O [RHEA:35739]

Pathway: C21-steroid hormone metabolism (lipid metabolism) in Geococcyx californianus.
